Organism: Miscanthus sinensis
Source: MapMan bin assignment (PLAZA 5.0)

Genes assigned to this bin (3):
- Misin14G152700
- Misin16G073500
- MisinT157400

MapMan bin: Lipid metabolism > phytosterol biosynthesis > phytosterol C4-demethylation complex > scaffold protein component ERG28
Identifier: 5.5.2.5
Parent bin: Lipid metabolism > phytosterol biosynthesis > phytosterol C4-demethylation complex
